Threonine biosynthesis in Kozakia baliensis DSM 14400

Genome GCF_001787335.1 (Alphaproteobacteria); 2 of 3 orthologous groups present.

- SrkA, Homoserine kinase (COG2334; EC 2.7.1.39): A0U89_RS05970 (WP_070402474.1, 381 aa), A0U89_RS08400 (WP_070402818.1, 320 aa)
  L-homoserine + ATP = O-phospho-L-homoserine + ADP + H(+)
- ThrC, Threonine synthase (COG0498; EC 4.2.3.1): A0U89_RS03625 (WP_070402135.1, 464 aa)
  O-phospho-L-homoserine + H2O = L-threonine + phosphate
Not found in this genome: ThrB (COG0083)
